Organism: Chelatococcus asaccharovorans. Proteins placed by automatic annotation (unreviewed entries).

Member: anhydro-N-acetylmuramic acid kinase (EC 2.7.1.170). Genes: anmK (C7450_108377, A0A2V3U3S4), anmK (C7450_104239, A0A2V3U8Q2)
  1,6-anhydro-N-acetyl-beta-muramate + ATP + H2O = N-acetyl-D-muramate 6-phosphate + ADP + H(+) [RHEA:24952]

Pathway: 1,6-anhydro-N-acetylmuramate degradation (amino-sugar metabolism) in Chelatococcus asaccharovorans.
